Nitrogen metabolism in unclassified Prevotella (metagenomic species pangenome msp_1249)
Subsystem of Gut microbiome atlas model msp_1249, a genome-scale metabolic model of unclassified Prevotella (metagenomic species pangenome msp_1249). It holds 4 reactions.
The model file names no subsystems; reactions are grouped by the subsystem or pathway that their identifiers have in BiGG, VMH, KEGG or MetaCyc, so a group may be only a fragment of its pathway.

1. Ammonia:(acceptor) oxidoreductase (rxn00109), EC 1.7.1.10, 1.7.99.1
   NADH + 2 H+ + Hydroxylamine -> H2O + NAD + NH3  (cytosol)

2. Nitrile aminohydrolase (rxn00388), EC 3.5.5.1, 3.5.5.2, 3.5.5.5, 3.5.5.7
   2 H2O + R-CN <-> NH3 + Carboxylic acid  (cytosol)

3. ATP:carbamate phosphotransferase (rxn01016), EC 2.7.2.2
   ADP + Carbamoylphosphate -> ATP + H+ + Carbamate  (cytosol)

4. ethylnitronate:oxygen 2-oxidoreductase (nitrite-forming) (rxn14250), EC 1.13.12.16
   O2 + FMNH2 + Ethylnitronate -> H2O + FMN + Acetaldehyde + Nitrite  (cytosol)